A KEGG organism pathway
Organism: Erwinia sorbitola (Prokaryotes > Bacteria > Enterobacteria > Erwinia)
The steps and any description are KEGG's general ones. This genome's genes are matched to them by orthology.

Genes:
GN242_16500: beta-galactosidase [K01190; EC 3.2.1.23]
GN242_02565: family 20 glycosylhydrolase [K12373; EC 3.2.1.52]
GN242_14740: family 20 glycosylhydrolase [K12373; EC 3.2.1.52]

This pathway is Other glycan degradation - Erwinia sorbitola.
KEGG pathway erwi00511
Class: Metabolism > Glycan biosynthesis and metabolism
